Pinene, camphor and geraniol degradation - Pantoea allii
KEGG pathway palt00907
Organism: Pantoea allii (Prokaryotes > Bacteria > Enterobacteria > Pantoea)
Projected from a reference pathway through KEGG orthologs, so not all of it need apply to this organism.
Only part of this genome's gene assignments is listed here.
Class: Metabolism > Metabolism of terpenoids and polyketides

## Reactions
Geraniol => Geranial. Geraniol + NADP+ <=> Geranial + NADPH + H+ (R03581, EC 1.1.1.183). Catalysed by alcohol/geraniol dehydrogenase (NADP+): ahr (ACRPH8_22685).
7-Methyl-3-oxo-6-octenoyl-CoA => 5-Methylhex-4-enoyl-CoA. 7-Methyl-3-oxo-6-octenoyl-CoA + CoA <=> 5-Methylhex-4-enoyl-CoA + Acetyl-CoA (R08091, EC 2.3.1.16). Catalysed by acetyl-CoA acyltransferase: fadI (ACRPH8_06990), fadA (ACRPH8_20990).
(2E)-5-Methylhexa-2,4-dienoyl-CoA => 3-Hydroxy-5-methylhex-4-enoyl-CoA. (2E)-5-Methylhexa-2,4-dienoyl-CoA + H2O <=> 3-Hydroxy-5-methylhex-4-enoyl-CoA (R08093, EC 4.2.1.17). Catalysed by 3-hydroxyacyl-CoA dehydrogenase / enoyl-CoA hydratase / 3-hydroxybutyryl-CoA epimerase: fadJ (ACRPH8_06995); 3-hydroxyacyl-CoA dehydrogenase / enoyl-CoA hydratase / 3-hydroxybutyryl-CoA epimerase / enoyl-CoA isomerase: fadB (ACRPH8_20985).
3-Hydroxy-5-methylhex-4-enoyl-CoA => 5-Methyl-3-oxo-4-hexenoyl-CoA. 3-Hydroxy-5-methylhex-4-enoyl-CoA + NAD+ <=> 5-Methyl-3-oxo-4-hexenoyl-CoA + NADH + H+ (R08094, EC 1.1.1.35). Catalysed by 3-hydroxyacyl-CoA dehydrogenase / enoyl-CoA hydratase / 3-hydroxybutyryl-CoA epimerase: fadJ; 3-hydroxyacyl-CoA dehydrogenase / enoyl-CoA hydratase / 3-hydroxybutyryl-CoA epimerase / enoyl-CoA isomerase: fadB.
5-Methyl-3-oxo-4-hexenoyl-CoA => 3-Methylcrotonyl-CoA. 5-Methyl-3-oxo-4-hexenoyl-CoA + CoA <=> 3-Methylcrotonyl-CoA + Acetyl-CoA (R08095, EC 2.3.1.16). Catalysed by acetyl-CoA acyltransferase: fadI, fadA.
cis-2-Methyl-5-isopropylhexa-2,5-dienoyl-CoA => 3-Hydroxy-2,6-dimethyl-5-methylene-heptanoyl-CoA. cis-2-Methyl-5-isopropylhexa-2,5-dienoyl-CoA + H2O <=> 3-Hydroxy-2,6-dimethyl-5-methylene-heptanoyl-CoA (R06411, EC 4.2.1.17). Catalysed by 3-hydroxyacyl-CoA dehydrogenase / enoyl-CoA hydratase / 3-hydroxybutyryl-CoA epimerase: fadJ; 3-hydroxyacyl-CoA dehydrogenase / enoyl-CoA hydratase / 3-hydroxybutyryl-CoA epimerase / enoyl-CoA isomerase: fadB.
trans-2-Methyl-5-isopropylhexa-2,5-dienoyl-CoA => 3-Hydroxy-2,6-dimethyl-5-methylene-heptanoyl-CoA. trans-2-Methyl-5-isopropylhexa-2,5-dienoyl-CoA + H2O <=> 3-Hydroxy-2,6-dimethyl-5-methylene-heptanoyl-CoA (R06412, EC 4.2.1.17). Catalysed by 3-hydroxyacyl-CoA dehydrogenase / enoyl-CoA hydratase / 3-hydroxybutyryl-CoA epimerase: fadJ; 3-hydroxyacyl-CoA dehydrogenase / enoyl-CoA hydratase / 3-hydroxybutyryl-CoA epimerase / enoyl-CoA isomerase: fadB.
Nerol => cis-Citral. Nerol + NADP+ <=> cis-Citral + NADPH + H+ (R08083, EC 1.1.1.183). Catalysed by alcohol/geraniol dehydrogenase (NADP+): ahr.
